# Cobalamin transport and metabolism - Myxococcus stipitatus
KEGG pathway msd04980
Organism: Myxococcus stipitatus (Prokaryotes > Bacteria > Myxococcota > Myxococcus)
Derived from the reference map by orthology, which does not show that the pathway is active here.
Only part of this genome's gene assignments is listed here.
Class: Organismal Systems > Digestive system

Interactions and regulation (reference wiring, genes placed by orthology):
* Cobamide coenzyme activates MYSTI_03850 [MUT]/MYSTI_03851 [MUT].

Genes:
* MYSTI_02259: 5-methyltetrahydrofolate--homocysteine methyltransferase [K00548; EC 2.1.1.13]
* MYSTI_03850: methylmalonyl-CoA mutase [K01847; EC 5.4.99.2]
* MYSTI_03851: methylmalonyl-CoA mutase subunit beta [K01847; EC 5.4.99.2]
